PpGpp biosynthesis in Actinomadura luteofluorescens

Class: Purine metabolism. Proteins placed by automatic annotation (unreviewed entries).

Sub-pathway: ppGpp from GTP
Step 1 of 2: GTP diphosphokinase (EC 2.7.6.5). Genes: BJY14_008238 (A0A7Y9JKE7)
  GTP + ATP = guanosine 3'-diphosphate 5'-triphosphate + AMP [RHEA:22088]
